Organism: Medicago truncatula
Source: MtruncatulaCyc table of 20230103 (computationally predicted pathway/genome database)

Steps:
1. trans-zeatin riboside + H2O + FAD + H+ => adenosine + 3-methyl-4-trans-hydroxy-2-butenal + FADH2 (EC 1.5.99)
   no enzyme is linked to this step in the database
2. cis-zeatin + H2O + FAD + H+ => 3-methyl-4-cis-hydroxy-2-butenal + adenine + FADH2 (EC 1.5.99)
   no enzyme is linked to this step in the database
3. trans-zeatin + H2O + FAD + H+ => adenine + 3-methyl-4-trans-hydroxy-2-butenal + FADH2 (EC 1.5.99)
   enzyme: trans-zeatin:FAD oxidoreductase, encoded by MtrunA17_Chr2g0299354, MtrunA17_Chr2g0299371, MtrunA17_Chr4g0071111, MtrunA17_Chr4g0071121
4. isopentenyl adenosine + H2O + FAD + H+ => adenosine + 3-methylbut-2-enal + FADH2 (EC 1.5.99)
   no enzyme is linked to this step in the database
5. N6-dimethylallyladenine + FAD + H2O + H+ => 3-methylbut-2-enal + adenine + FADH2 (EC 1.5.99)
   enzyme: isopentenyladenine:FAD oxidoreductase, encoded by MtrunA17_Chr2g0299354, MtrunA17_Chr2g0299371, MtrunA17_Chr4g0071111, MtrunA17_Chr4g0071121, MtrunA17_Chr7g0257061

Genes (5): MtrunA17_Chr2g0299354, MtrunA17_Chr2g0299371, MtrunA17_Chr4g0071111, MtrunA17_Chr4g0071121, MtrunA17_Chr7g0257061

This is the pathway cytokinins degradation

Identifier: PWY-2841
Synonyms: Cytokinins oxidation
Pathway class: Cytokinin Degradation; Metabolic Clusters
Evidence in the reference record: author statement, experimental
References: PMID 11154345, 12721786

Summary (from the reference record of this pathway):
Cytokinins, which are N6-substituted purine derivatives, are a class of plant hormones that plays important physiological roles in plants, from promotion of cell division, to release of lateral buds from apical dominance or delay of senescence. Cytokinin homeostasis is regulated by the rate of biosynthesis, import, conjugation (mainly in the form of glycosides) and degradation. Cytokinins are irreversibly degraded by cytokinin oxidases which catalyse cleavage of the N6-isopentenyl-side chain resulting in formation of adenine-type compounds. Cytokinins isopentenyladenine, zeatins and their ribosides are cleaved in a single enzymatic step by oxidative side chain cleavage. This activity has been recorded in many plants and is thought to plant a key role in controlling cytokinin levels in plants.
